EMBL GEMs Bacillus cohnii NBRC 15565: Anaplerotic Reactions
Organism: Bacillus cohnii NBRC 15565
5 reactions and 6 genes.
The model file names no subsystems; reactions are grouped by the subsystem or pathway that their identifiers have in BiGG, VMH, KEGG or MetaCyc, so a group may be only a fragment of its pathway.

1. Isocitrate lyase (ICL), EC 4.1.3.1
   Isocitrate -> Glyoxylate + Succinate  (cytosol)
   Genes: WP_066420167.1

2. Malate synthase (MALS), EC 2.3.3.9
   Acetyl-CoA + Glyoxylate + H2O -> CoA + H+ + L-Malate  (cytosol)
   Genes: WP_066420165.1

3. Malic enzyme (NADP) (ME2), EC 1.1.1.40
   L-Malate + NADP+ -> CO2 + NADPH + Pyruvate  (cytosol)
   Genes: WP_066420121.1

4. Inorganic diphosphatase (PPA), EC 3.6.1.1
   H2O + Diphosphate -> H+ + 2 Phosphate  (cytosol)
   Genes: WP_066417536.1 or WP_066420111.1

5. Phosphoenolpyruvate carboxykinase (PPCK), EC 4.1.1.49
   ATP + Oxaloacetate -> ADP + CO2 + Phosphoenolpyruvate  (cytosol)
   Genes: WP_066415547.1